One subsystem of Hypericibacter-adhaerens (paromita98/RECONSTRUCTION-OF-GENOME-SCALE-METABOLIC-MODEL), a genome-scale metabolic model of Hypericibacter adhaerens: 5 reactions and 6 genes.

reaction | equation | compartment | EC | gene rule | PMID
L-histidine ammonia-lyase (urocanate-forming) | L-Histidine => NH3 + Urocanate | cytosol | 4.3.1.3 | NZ_CP042582_1_1887181_1885676 or NZ_CP042582_1_5180079_5178592 | -
4,5-Dihydro-4-oxo-5-imidazolepropanoate hydro-lyase | H2O + Urocanate => H+ + 4-Imidazolone-5-propanoate | cytosol | 4.2.1.49 | NZ_CP042582_1_1873028_1871382 | -
4-imidazolone-5-propanoate amidohydrolase | H2O + H+ + 4-Imidazolone-5-propanoate => N-Formimino-L-glutamate | cytosol | 3.5.2.7 | NZ_CP042582_1_1877009_1875813 | -
N-Formimino-L-glutamate iminohydrolase | H2O + N-Formimino-L-glutamate <=> NH3 + N-Formyl-L-glutamate | cytosol | 3.5.3.13 | NZ_CP042582_1_1881820_1883157 | -
N-Formyl-L-glutamate amidohydrolase | H2O + N-Formyl-L-glutamate => L-Glutamate + Formate | cytosol | 3.5.1.68 | NZ_CP042582_1_1874329_1875045 | -

Genes: NZ_CP042582_1_1874329_1875045, NZ_CP042582_1_1887181_1885676, NZ_CP042582_1_5180079_5178592, NZ_CP042582_1_1881820_1883157, NZ_CP042582_1_1877009_1875813, NZ_CP042582_1_1873028_1871382

Subsystem: L-histidine degradation II